EMBL GEMs Friedmanniella sagamiharensis DSM 21743: Vitamins and Cofactor Biosynthesis
Organism: Friedmanniella sagamiharensis DSM 21743
7 reactions and 4 genes.
The model file names no subsystems; reactions are grouped by the subsystem or pathway that their identifiers have in BiGG, VMH, KEGG or MetaCyc, so a group may be only a fragment of its pathway.

1. Acyl Carrier Protein Synthase (ACPS), EC 3.6.1.-
   Coenzyme A + H2O -> 2 H+ + Pantetheine 4'-phosphate + Adenosine 3',5'-bisphosphate  (cytosol)
   Genes: WP_091081051.1

2. Hydroxymethylpyrimidine kinase (CTP) (HMPK2)
   4-Amino-5-hydroxymethyl-2-methylpyrimidine + CTP -> 4-Amino-2-methyl-5-phosphomethylpyrimidine + CDP + H+  (cytosol)
   Genes: WP_091073541.1

3. Hydroxymethylpyrimidine kinase (UTP) (HMPK3)
   4-Amino-5-hydroxymethyl-2-methylpyrimidine + UTP -> 4-Amino-2-methyl-5-phosphomethylpyrimidine + H+ + UDP  (cytosol)
   Genes: WP_091073541.1

4. Hydroxymethylpyrimidine kinase (GTP) (HMPK4)
   4-Amino-5-hydroxymethyl-2-methylpyrimidine + GTP -> 4-Amino-2-methyl-5-phosphomethylpyrimidine + GDP + H+  (cytosol)
   Genes: WP_091073541.1

5. 2C-methyl-D-erythritol 2,4 cyclodiphosphate dehydratase (MECDPDH4)
   2-C-methyl-D-erythritol 2,4-cyclodiphosphate + H+ + Ferredoxin (reduced form 4:2) -> 1-hydroxy-2-methyl-2-(E)-butenyl 4-diphosphate + H2O + Ferredoxin (oxidized form 4:2)  (cytosol)
   Genes: WP_091073372.1

6. 5,10-methylenetetrahydrofolate reductase (FADH2) (MTHFR), EC 1.7.99.5
   Flavin adenine dinucleotide reduced + H+ + 5,10-Methylenetetrahydrofolate -> 5-Methyltetrahydrofolate + Flavin adenine dinucleotide oxidized  (cytosol)
   Genes: WP_091075715.1

7. Phosphopantothenate-cysteine ligase (PPNCL), EC 6.3.2.5
   D-4'-Phosphopantothenate + CTP + L-Cysteine -> N-((R)-4-Phosphopantothenoyl)-L-cysteine + CDP + H+ + Phosphate  (cytosol)

Genes: WP_091081051.1, WP_091073541.1, WP_091073372.1, WP_091075715.1